Alginate biosynthesis in Tenderia electrophaga (SeqCode)

Class: Glycan biosynthesis. Proteins placed by automatic annotation (unreviewed entries).

Other members. Genes: Tel_01595 (A0A0S2T9Y7)
